# Citrate cycle (TCA cycle) - Mycolicibacterium helvum
KEGG pathway mhev00020
Organism: Mycolicibacterium helvum (Prokaryotes > Bacteria > Actinomycetota > Mycolicibacterium)
The steps and any description are KEGG's general ones. This genome's genes are matched to them by orthology.
Class: Metabolism > Carbohydrate metabolism

The citrate cycle (TCA cycle, Krebs cycle) is an important aerobic pathway for the final steps of the oxidation of carbohydrates and fatty acids. The cycle starts with acetyl-CoA, the activated form of acetate, derived from glycolysis and pyruvate oxidation for carbohydrates and from beta oxidation of fatty acids. The two-carbon acetyl group in acetyl-CoA is transferred to the four-carbon compound of oxaloacetate to form the six-carbon compound of citrate. In a series of reactions two carbons in citrate are oxidized to CO2 and the reaction pathway supplies NADH for use in the oxidative phosphorylation and other metabolic processes. The pathway also supplies important precursor metabolites including 2-oxoglutarate. At the end of the cycle the remaining four-carbon part is transformed back to oxaloacetate. According to the genome sequence data, many organisms seem to lack genes for the full cycle, but contain genes for specific segments.

## Citrate cycle (TCA cycle, Krebs cycle) (module M00009, complete in this genome)
1. Acetyl-CoA + Oxaloacetate <=> Citrate. Citrate + CoA <=> Acetyl-CoA + H2O + Oxaloacetate (R00351, EC 2.3.3.1, 2.3.3.5). Catalysed by citrate synthase: MHEL_30720, gltA (MHEL_30770); 2-methylcitrate synthase: gltA1 (MHEL_38130).
2. Citrate <=> Isocitrate. Citrate <=> cis-Aconitate + H2O (R01325, EC 4.2.1.3). Catalysed by aconitate hydratase A / 2-methylisocitrate dehydratase: acnA (MHEL_48870). Then: Isocitrate <=> cis-Aconitate + H2O (R01900, EC 4.2.1.3). Catalysed by aconitate hydratase A / 2-methylisocitrate dehydratase: acnA. Alternatively: Citrate <=> Isocitrate (R01324, EC 4.2.1.3). Catalysed by aconitate hydratase A / 2-methylisocitrate dehydratase: acnA.
3. Isocitrate => 2-Oxoglutarate. Isocitrate + NADP+ <=> Oxalosuccinate + NADPH + H+ (R01899, EC 1.1.1.42). Catalysed by isocitrate dehydrogenase: MHEL_35130. Then: Oxalosuccinate <=> 2-Oxoglutarate + CO2 (R00268, EC 1.1.1.42). Catalysed by isocitrate dehydrogenase: MHEL_35130. Alternatively: Isocitrate + NADP+ <=> 2-Oxoglutarate + CO2 + NADPH + H+ (R00267, EC 1.1.1.42). Catalysed by isocitrate dehydrogenase: MHEL_35130.
4. 2-Oxoglutarate + Enzyme N6-(lipoyl)lysine => [Dihydrolipoyllysine-residue succinyltransferase] S-succinyldihydrolipoyllysine. 2-Oxoglutarate + Thiamin diphosphate <=> 3-Carboxy-1-hydroxypropyl-ThPP + CO2 (R00621, EC 1.2.4.2). Catalysed by multifunctional 2-oxoglutarate metabolism enzyme: kgd (MHEL_07980). Then: 3-Carboxy-1-hydroxypropyl-ThPP + Enzyme N6-(lipoyl)lysine <=> [Dihydrolipoyllysine-residue succinyltransferase] S-succinyldihydrolipoyllysine + Thiamin diphosphate (R03316, EC 1.2.4.2). Catalysed by multifunctional 2-oxoglutarate metabolism enzyme: kgd. Alternatively: 2-Oxoglutarate + Enzyme N6-(lipoyl)lysine <=> [Dihydrolipoyllysine-residue succinyltransferase] S-succinyldihydrolipoyllysine + CO2 (R01700, EC 1.2.4.2). Catalysed by multifunctional 2-oxoglutarate metabolism enzyme: kgd.
5. [Dihydrolipoyllysine-residue succinyltransferase] S-succinyldihydrolipoyllysine <=> Succinyl-CoA + Enzyme N6-(dihydrolipoyl)lysine. Succinyl-CoA + Enzyme N6-(dihydrolipoyl)lysine <=> CoA + [Dihydrolipoyllysine-residue succinyltransferase] S-succinyldihydrolipoyllysine (R02570, EC 2.3.1.61). Catalysed by multifunctional 2-oxoglutarate metabolism enzyme: kgd.
6. Enzyme N6-(dihydrolipoyl)lysine <=> Enzyme N6-(lipoyl)lysine. Enzyme N6-(dihydrolipoyl)lysine + NAD+ <=> Enzyme N6-(lipoyl)lysine + NADH + H+ (R07618, EC 1.8.1.4). Catalysed by dihydrolipoyl dehydrogenase: lpdA (MHEL_15020), pdhD (MHEL_32050).
* Alternative to steps 4-5: 2-Oxoglutarate <=> Succinyl-CoA. 2 Reduced ferredoxin + Succinyl-CoA + CO2 + 2 H+ <=> 2 Oxidized ferredoxin + 2-Oxoglutarate + CoA (R01197, EC 1.2.7.11, 1.2.7.3). Catalysed by 2-oxoglutarate/2-oxoacid ferredoxin oxidoreductase subunit alpha: MHEL_02180; 2-oxoglutarate/2-oxoacid ferredoxin oxidoreductase subunit beta: orB (MHEL_02170).
7. Succinyl-CoA <=> Succinate. ATP + Succinate + CoA <=> ADP + Orthophosphate + Succinyl-CoA (R00405, EC 6.2.1.5). Catalysed by succinyl-CoA synthetase alpha subunit: sucD (MHEL_32010); succinyl-CoA synthetase beta subunit: sucC (MHEL_32000).
8. Succinate <=> Fumarate. Quinone + Succinate <=> Hydroquinone + Fumarate (R02164, EC 1.3.5.1). Catalysed by succinate dehydrogenase flavoprotein subunit: sdhA_1 (MHEL_18510), sdhA_2 (MHEL_35360); succinate dehydrogenase iron-sulfur subunit: MHEL_18520, sdhB (MHEL_35350); succinate dehydrogenase cytochrome b subunit: sdhC (MHEL_35380); succinate dehydrogenase membrane anchor subunit: sdhD (MHEL_35370).
9. Fumarate <=> (S)-Malate. (S)-Malate <=> Fumarate + H2O (R01082, EC 4.2.1.2). Catalysed by fumarate hydratase, class II: fumC (MHEL_10180).
10. (S)-Malate => Oxaloacetate. (S)-Malate + Quinone <=> Oxaloacetate + Hydroquinone (R00361, EC 1.1.5.4). Catalysed by malate dehydrogenase (quinone): mqo_1 (MHEL_44530), mqo_2 (MHEL_49830).

## Pyruvate oxidation, pyruvate => acetyl-CoA (module M00307, complete in this genome)
1. Pyruvate + Thiamin diphosphate => 2-(alpha-Hydroxyethyl)thiamine diphosphate. Pyruvate + Thiamin diphosphate <=> 2-(alpha-Hydroxyethyl)thiamine diphosphate + CO2 (R00014, EC 1.2.4.1). Catalysed by pyruvate dehydrogenase E1 component: aceE (MHEL_60210).
2. 2-(alpha-Hydroxyethyl)thiamine diphosphate + Enzyme N6-(lipoyl)lysine <=> [Dihydrolipoyllysine-residue acetyltransferase] S-acetyldihydrolipoyllysine + Thiamin diphosphate (R03270, EC 1.2.4.1). Catalysed by pyruvate dehydrogenase E1 component: aceE.
3. [Dihydrolipoyllysine-residue acetyltransferase] S-acetyldihydrolipoyllysine <=> Acetyl-CoA + Enzyme N6-(dihydrolipoyl)lysine. Acetyl-CoA + Enzyme N6-(dihydrolipoyl)lysine <=> CoA + [Dihydrolipoyllysine-residue acetyltransferase] S-acetyldihydrolipoyllysine (R02569, EC 2.3.1.12). Catalysed by pyruvate dehydrogenase E2 component (dihydrolipoyllysine-residue acetyltransferase): MHEL_37550, sucB (MHEL_59000).
* Alternative to steps 1-3: Pyruvate => Acetyl-CoA. Pyruvate + CoA + NAD+ <=> Acetyl-CoA + CO2 + NADH + H+ (R00209, EC 1.2.1.104). Catalysed by pyruvate dehydrogenase E1 component: aceE; dihydrolipoyl dehydrogenase: lpdA, pdhD; pyruvate dehydrogenase E2 component (dihydrolipoyllysine-residue acetyltransferase): MHEL_37550, sucB. Alternatively: 2 Reduced ferredoxin + Acetyl-CoA + CO2 + 2 H+ <=> 2 Oxidized ferredoxin + Pyruvate + CoA (R01196, EC 1.2.7.1, 1.2.7.11). Catalysed by 2-oxoglutarate/2-oxoacid ferredoxin oxidoreductase subunit alpha: MHEL_02180; 2-oxoglutarate/2-oxoacid ferredoxin oxidoreductase subunit beta: orB; pyruvate-ferredoxin/flavodoxin oxidoreductase: nifJ-1 (MHEL_40660). Alternatively: Pyruvate + CoA + Oxidized flavodoxin <=> Acetyl-CoA + CO2 + Reduced flavodoxin (R10866, EC 1.2.8.1). Catalysed by pyruvate-ferredoxin/flavodoxin oxidoreductase: nifJ-1.
4. Enzyme N6-(dihydrolipoyl)lysine <=> Enzyme N6-(lipoyl)lysine. Reaction R07618 (lpdA, pdhD), as in step 6 of module M00009.

## Further reactions
* Oxaloacetate => Phosphoenolpyruvate. GTP + Oxaloacetate <=> GDP + Phosphoenolpyruvate + CO2 (R00431, EC 4.1.1.32). Catalysed by phosphoenolpyruvate carboxykinase (GTP): pckG (MHEL_19230).
* Oxaloacetate => Phosphoenolpyruvate. ITP + Oxaloacetate <=> IDP + Phosphoenolpyruvate + CO2 (R00726, EC 4.1.1.32). Catalysed by phosphoenolpyruvate carboxykinase (GTP): pckG.
* Pyruvate => Oxaloacetate. ATP + Pyruvate + HCO3- <=> ADP + Orthophosphate + Oxaloacetate (R00344, EC 6.4.1.1). Catalysed by pyruvate carboxylase: pyc_1 (MHEL_38140), pyc_2 (MHEL_42870).

## Compounds on the reference map, across all species
Pyruvate; Acetyl-CoA; 2-Oxoglutarate; Oxaloacetate; Succinate; Thiamin diphosphate; Phosphoenolpyruvate; Succinyl-CoA; Fumarate; (S)-Malate; Citrate; Isocitrate; cis-Aconitate; 2-(alpha-Hydroxyethyl)thiamine diphosphate; Oxalosuccinate; 3-Carboxy-1-hydroxypropyl-ThPP; Enzyme N6-(lipoyl)lysine; Enzyme N6-(dihydrolipoyl)lysine; [Dihydrolipoyllysine-residue succinyltransferase] S-succinyldihydrolipoyllysine; [Dihydrolipoyllysine-residue acetyltransferase] S-acetyldihydrolipoyllysine

## Modules complete in this genome
* Citrate cycle, first carbon oxidation, oxaloacetate => 2-oxoglutarate (M00010)
* Citrate cycle, second carbon oxidation, 2-oxoglutarate => oxaloacetate (M00011)
* Gluconeogenesis, oxaloacetate => fructose-6P (M00003)
* Citrate cycle (TCA cycle, Krebs cycle) (M00009)
* Pyruvate oxidation, pyruvate => acetyl-CoA (M00307)
* Methylcitrate cycle (M00982)

## Related pathways
* Glycolysis / Gluconeogenesis; Ascorbate and aldarate metabolism; Fatty acid biosynthesis; Fatty acid degradation; Oxidative phosphorylation; Arginine biosynthesis; Alanine, aspartate and glutamate metabolism; Valine, leucine and isoleucine degradation; Tyrosine metabolism; D-Amino acid metabolism; Glyoxylate and dicarboxylate metabolism
